Gluconeogenesis in Ardeotis kori

Class: Carbohydrate biosynthesis. Proteins placed by automatic annotation (unreviewed entries).

Member: phosphoenolpyruvate carboxykinase (GTP) (EC 4.1.1.32). Genes: Pck1 (ARDKOR_R11745, A0A7K8KLY3)
  oxaloacetate + GTP = phosphoenolpyruvate + GDP + CO2 [RHEA:10388]
  L-seryl-[protein] + GTP = O-phospho-L-seryl-[protein] + GDP + H(+) [RHEA:64020]
Member: fructose-bisphosphatase (EC 3.1.3.11). Genes: Fbp2 (ARDKOR_R05339, A0A7K8L038), Fbp1 (ARDKOR_R05338, A0A7K8L050)
  beta-D-fructose 1,6-bisphosphate + H2O = beta-D-fructose 6-phosphate + phosphate [RHEA:11064]
Member: glucose-6-phosphatase (EC 3.1.3.9). Genes: G6pc2 (ARDKOR_R13557, A0A7K8L5W6), G6pc (ARDKOR_R08910, A0A7K8L625)
  D-glucose 6-phosphate + H2O = D-glucose + phosphate [RHEA:16689]
Member: triose-phosphate isomerase (EC 5.3.1.1); methylglyoxal synthase (EC 4.2.3.3). Genes: Tpi1 (ARDKOR_R03073, A0A7K8L9W6)
  D-glyceraldehyde 3-phosphate = dihydroxyacetone phosphate [RHEA:18585]
  dihydroxyacetone phosphate = methylglyoxal + phosphate [RHEA:17937]
